Organism: Cellulomonas cellasea. Proteins placed by automatic annotation (unreviewed entries).

Member: glucose-1-phosphate adenylyltransferase (EC 2.7.7.27). Genes: glgC (CCE01nite_41580, A0A4Y3L0N8)
  alpha-D-glucose 1-phosphate + ATP + H(+) = ADP-alpha-D-glucose + diphosphate [RHEA:12120]
Member: maltokinase (EC 2.7.1.175). Genes: CCE01nite_34160 (A0A4Y3L000)
  D-maltose + ATP = alpha-maltose 1-phosphate + ADP + H(+) [RHEA:31915]
Other members. Genes: glgB (CCE01nite_34250, A0A4Y3L1D5)

Pathway: glycogen biosynthesis (glycan biosynthesis) in Cellulomonas cellasea.
